MapMan bin: Cell cycle organisation > germline development > male germ cell division > regulatory factor (DAZ)
Species: Sorghum bicolor
Database: MapMan bin assignment (PLAZA 5.0)
Identifier: 13.7.1.2
Parent bin: Cell cycle organisation > germline development > male germ cell division

Genes assigned to this bin (1):
- LOC8055368 (zinc finger protein ZAT2)
